Streptomyces sp. HUAS TT11
==========================

Carbohydrate-active enzymes of this genome, by CAZy family (locus or protein name [GenBank protein]).
Taxonomy ID: 3447508
Lineage: cellular organisms; Bacteria; Bacillati; Actinomycetota; Actinomycetes; Kitasatosporales; Streptomycetaceae; Streptomyces; unclassified Streptomyces
Glycoside Hydrolases (GH) in 153 proteins; GlycosylTransferases (GT) in 74 proteins; Polysaccharide Lyases (PL) in 4 proteins; Carbohydrate Esterases (CE) in 9 proteins; Auxiliary Activitys (AA) in 2 proteins; Carbohydrate-Binding Modules (CBM) in 58 proteins

GH1 (5): ACSHXN_25655 [XYC91528.1]; ACSHXN_00780 (fragment) [XYC87011.1]; ACSHXN_05475 [XYC87834.1]; ACSHXN_27265 [XYC91818.1]; ACSHXN_25680 [XYC91533.1]
GH2 (8): ACSHXN_02790 [XYC87355.1]; ACSHXN_42905 [XYC94701.1]; ACSHXN_05975 [XYC87925.1]; ACSHXN_37715 [XYC93767.1]; ACSHXN_07930 [XYC88291.1]; ACSHXN_10850 [XYC88823.1]; ACSHXN_39555 [XYC94113.1]; ACSHXN_04160 [XYC87596.1]
GH3 (5): ACSHXN_04390 [XYC87638.1]; ACSHXN_27830 [XYC91925.1]; ACSHXN_25860 [XYC91564.1]; ACSHXN_15045 [XYC89594.1]; ACSHXN_37760 [XYC93775.1]
GH4 (3): ACSHXN_07900 [XYC88285.1]; ACSHXN_35775 [XYC93399.1]; ACSHXN_26360 [XYC91655.1]
GH5 (2): ACSHXN_38625 [XYC93937.1]; ACSHXN_34780 [XYC93209.1]
GH6 (1): ACSHXN_25475 [XYC91496.1]
GH13 (10): ACSHXN_37310 [XYC95235.1]; ACSHXN_28930 [XYC92127.1]; ACSHXN_30510 [XYC92421.1]; ACSHXN_11060 (TreY) [XYC88863.1]; ACSHXN_13910 (TreS) [XYC89387.1]; ACSHXN_28935 [XYC92128.1]; ACSHXN_13905 [XYC89386.1]; ACSHXN_07785 [XYC88263.1]; ACSHXN_06255 [XYC87978.1]; ACSHXN_08365 [XYC88370.1]
GH13+CBM41+CBM41+CBM48+GH13 (1): ACSHXN_28940 (PulA) [XYC92129.1]
GH15 (5): ACSHXN_46290 [XYC95711.1]; ACSHXN_31410 [XYC92587.1]; ACSHXN_38235 [XYC93863.1]; ACSHXN_43965 [XYC95336.1]; ACSHXN_06650 [XYC88053.1]
GH16 (1): ACSHXN_11360 [XYC88921.1]
GH16+CBM13 (1): ACSHXN_37550 [XYC93736.1]
GH18 (3): ACSHXN_36470 [XYC93527.1]; ACSHXN_27445 [XYC91854.1]; ACSHXN_33305 [XYC92938.1]
GH18+CBM5 (1): ACSHXN_39520 [XYC94106.1]
GH20 (4): ACSHXN_36225 [XYC93481.1]; ACSHXN_25740 [XYC95134.1]; ACSHXN_16905 [XYC89940.1]; ACSHXN_25030 [XYC91412.1]
GH23 (3): ACSHXN_30155 [XYC92353.1]; ACSHXN_22060 [XYC90870.1]; ACSHXN_16545 (fragment) [XYC89876.1]
GH25 (2): ACSHXN_13780 [XYC89365.1]; ACSHXN_14800 [XYC89551.1]
GH26 (1): ACSHXN_17535 [XYC90058.1]
GH27 (1): ACSHXN_08630 [XYC88418.1]
GH27+CBM35 (2): ACSHXN_34530 [XYC93162.1]; ACSHXN_38820 [XYC93976.1]
GH27+CBM51 (2): ACSHXN_09355 [XYC88550.1]; ACSHXN_06740 [XYC88070.1]
GH29 (2): ACSHXN_34755 [XYC93204.1]; ACSHXN_07890 [XYC88283.1]
GH30+CBM13 (1): ACSHXN_13470 [XYC89306.1]
GH30+CBM6 (1): ACSHXN_04170 [XYC87598.1]
GH31 (2): ACSHXN_24930 (YicI) [XYC91394.1]; ACSHXN_33515 [XYC92978.1]
GH33 (2): ACSHXN_27290 [XYC91823.1]; ACSHXN_28785 [XYC92098.1]
GH35 (1): ACSHXN_27715 [XYC91902.1]
GH36 (2): ACSHXN_08610 [XYC88414.1]; ACSHXN_38825 [XYC93977.1]
GH38 (3): ACSHXN_34790 [XYC93211.1]; ACSHXN_04155 [XYC87595.1]; ACSHXN_07895 [XYC88284.1]
GH39 (1): ACSHXN_31675 [XYC95195.1]
GH43 (1): ACSHXN_39535 [XYC94109.1]
GH43+CBM91 (1): ACSHXN_05765 [XYC94917.1]
GH46 (1): ACSHXN_37080 [XYC93646.1]
GH47 (1): ACSHXN_39025 [XYC94014.1]
GH55 (1): ACSHXN_05185 [XYC94907.1]
GH63 (1): ACSHXN_03610 [XYC87499.1]
GH64 (1): ACSHXN_07640 [XYC88236.1]
GH65 (5): ACSHXN_39030 [XYC94015.1]; ACSHXN_05360 [XYC87812.1]; ACSHXN_41405 [XYC94434.1]; ACSHXN_37255 [XYC93681.1]; ACSHXN_40015 [XYC94202.1]
GH71 (1): ACSHXN_11695 [XYC88985.1]
GH75 (1): ACSHXN_09635 [XYC88600.1]
GH77 (1): ACSHXN_26425 (MalQ) [XYC91667.1]
GH85 (1): ACSHXN_34785 [XYC93210.1]
GH87+CBM32 (1): ACSHXN_07780 [XYC88262.1]
GH88 (1): ACSHXN_04485 [XYC87656.1]
GH92 (6): ACSHXN_09290 [XYC88537.1]; ACSHXN_00750 [XYC87007.1]; ACSHXN_38875 [XYC93985.1]; ACSHXN_08235 [XYC88348.1]; ACSHXN_11495 [XYC88947.1]; ACSHXN_34690 [XYC93191.1]
GH92+CBM6+CBM6+CBM6 (1): ACSHXN_35845 [XYC93410.1]
GH95 (3): ACSHXN_34535 [XYC93163.1]; ACSHXN_00755 [XYC94866.1]; ACSHXN_36135 [XYC93465.1]
GH106 (1): ACSHXN_01195 (fragment) [XYC87084.1]
GH113 (1): ACSHXN_17545 [XYC90060.1]
GH114 (1): ACSHXN_29170 [XYC92172.1]
GH120+CBM32 (1): ACSHXN_42935 [XYC94707.1]
GH130 (1): ACSHXN_08355 [XYC88368.1]
GH141+CBM108 (1): ACSHXN_47710 (fragment) [XYC95973.1]
GH141+CBM32+CBM32 (1): ACSHXN_42335 [XYC94592.1]
GH146 (1): ACSHXN_37870 [XYC93793.1]
GH154 (1): ACSHXN_37075 [XYC93645.1]
GH171 (1): ACSHXN_31850 [XYC92669.1]
GH176 (4): ACSHXN_00580 [XYC86980.1]; ACSHXN_27495 [XYC91862.1]; ACSHXN_03605 [XYC87498.1]; ACSHXN_12080 [XYC94977.1]
GH178 (1): ACSHXN_28495 [XYC92045.1]
GH184 (1): ACSHXN_15590 [XYC89698.1]
GH193 (1): ACSHXN_00775 [XYC87010.1]
GHnc (7): ACSHXN_01205 [XYC87086.1]; ACSHXN_47080 [XYC95857.1]; ACSHXN_15370 [XYC89655.1]; ACSHXN_37875 [XYC93794.1]; ACSHXN_40860 [XYC94354.1]; ACSHXN_06035 [XYC87937.1]; ACSHXN_44040 [XYC95350.1]
GHnc+CBM50 (3): ACSHXN_24185 [XYC91260.1]; ACSHXN_34665 [XYC93186.1]; ACSHXN_31505 [XYC92605.1]
GT1 (4): ACSHXN_26165 [XYC91619.1]; ACSHXN_46380 [XYC95726.1]; ACSHXN_04095 (fragment) [XYC87586.1]; ACSHXN_01790 [XYC87171.1]
GT2 (22): ACSHXN_00990 [XYC87052.1]; ACSHXN_40640 [XYC94315.1]; ACSHXN_26870 [XYC91745.1]; ACSHXN_19765 [XYC90464.1]; ACSHXN_24510 [XYC91319.1]; ACSHXN_25485 [XYC91498.1]; ACSHXN_16235 [XYC89817.1]; ACSHXN_24835 [XYC91378.1]; ACSHXN_27805 [XYC91920.1]; ACSHXN_24810 [XYC91374.1]; ACSHXN_24840 [XYC91379.1]; ACSHXN_16810 [XYC89923.1]; ACSHXN_21305 [XYC90744.1]; ACSHXN_33335 [XYC92944.1]; ACSHXN_31695 [XYC92640.1]; ACSHXN_06535 [XYC88032.1]; ACSHXN_16245 [XYC89819.1]; ACSHXN_17540 [XYC90059.1]; ACSHXN_05500 [XYC87839.1]; ACSHXN_46480 [XYC95745.1]; ACSHXN_26970 [XYC91763.1]; ACSHXN_24845 [XYC91380.1]
GT4 (20): ACSHXN_11755 [XYC94974.1]; ACSHXN_20000 [XYC90510.1]; ACSHXN_31395 [XYC92584.1]; ACSHXN_22365 (MshA) [XYC90927.1]; ACSHXN_31510 [XYC92606.1]; ACSHXN_26905 [XYC91751.1]; ACSHXN_34680 (GlgA) [XYC93189.1]; ACSHXN_08055 [XYC88313.1]; ACSHXN_33390 [XYC92954.1]; ACSHXN_15385 [XYC89658.1]; ACSHXN_33395 [XYC92955.1]; ACSHXN_26485 [XYC95142.1]; ACSHXN_20035 [XYC90516.1]; ACSHXN_26900 (fragment) [XYC91750.1]; ACSHXN_05495 [XYC87838.1]; ACSHXN_28485 [XYC92043.1]; ACSHXN_29380 [XYC92211.1]; ACSHXN_32845 [XYC92851.1]; ACSHXN_07990 [XYC88302.1]; ACSHXN_11730 [XYC88992.1]
GT8 (1): ACSHXN_16830 [XYC89927.1]
GT20 (1): ACSHXN_22725 [XYC90995.1]
GT28 (3): ACSHXN_29650 (MurG) [XYC92260.1]; ACSHXN_02525 [XYC87305.1]; ACSHXN_38285 [XYC93872.1]
GT35 (1): ACSHXN_13895 [XYC94998.1]
GT39 (2): ACSHXN_23910 [XYC91209.1]; ACSHXN_04725 [XYC94900.1]
GT51 (5): ACSHXN_20770 [XYC90648.1]; ACSHXN_19460 [XYC90409.1]; ACSHXN_28005 [XYC95155.1]; ACSHXN_25290 [XYC91460.1]; ACSHXN_15980 [XYC89770.1]
GT81 (1): ACSHXN_22730 [XYC90996.1]
GT87 (3): ACSHXN_06280 [XYC87981.1]; ACSHXN_34720 [XYC93197.1]; ACSHXN_28395 [XYC92026.1]
GT119 (4): ACSHXN_29645 (FtsW) [XYC92259.1]; ACSHXN_14705 [XYC89533.1]; ACSHXN_26705 (RodA) [XYC91716.1]; ACSHXN_20520 [XYC90602.1]
GTnc (6): ACSHXN_19230 [XYC90367.1]; ACSHXN_31535 [XYC92611.1]; ACSHXN_07435 [XYC94930.1]; ACSHXN_31690 [XYC92639.1]; ACSHXN_26890 [XYC95147.1]; ACSHXN_24570 [XYC91331.1]
PL7 (1): ACSHXN_39010 [XYC94011.1]
PL10 (1): ACSHXN_33710 [XYC93011.1]
PL38 (1): ACSHXN_33200 [XYC92921.1]
PLnc (1): ACSHXN_22375 [XYC90929.1]
CE4 (3): ACSHXN_38270 [XYC93869.1]; ACSHXN_10715 [XYC88797.1]; ACSHXN_46415 [XYC95733.1]
CE4+GT2 (1): ACSHXN_19615 [XYC90437.1]
CE7 (1): ACSHXN_06230 [XYC87974.1]
CE9 (1): ACSHXN_22700 (NagA) [XYC90990.1]
CE14 (3): ACSHXN_16265 (McA) [XYC89823.1]; ACSHXN_01210 [XYC87087.1]; ACSHXN_15650 (MshB) [XYC89707.1]
AA10 (2): ACSHXN_25510 [XYC91502.1]; ACSHXN_11180 [XYC88887.1]
CBM2 (1): ACSHXN_10830 [XYC88819.1]
CBM2+GH18 (2): ACSHXN_14240 (fragment) [XYC89449.1]; ACSHXN_25650 [XYC91527.1]
CBM3+GHnc (1): ACSHXN_36220 [XYC93480.1]
CBM6 (2): ACSHXN_09505 [XYC88577.1]; ACSHXN_42795 [XYC94681.1]
CBM11+GH3 (1): ACSHXN_13465 [XYC89305.1]
CBM13 (5): ACSHXN_01615 [XYC87142.1]; ACSHXN_44960 [XYC95476.1]; ACSHXN_08230 [XYC88347.1]; ACSHXN_39005 [XYC94010.1]; ACSHXN_42880 [XYC94697.1]
CBM13+GH18 (1): ACSHXN_05190 [XYC87783.1]
CBM13+GH19 (1): ACSHXN_06260 [XYC87979.1]
CBM16+GH18 (3): ACSHXN_12770 [XYC89181.1]; ACSHXN_07885 [XYC88282.1]; ACSHXN_16130 [XYC89797.1]
CBM32+CBM32 (1): ACSHXN_42615 [XYC94646.1]
CBM32+CBM32+CBM32+GH2 (2): ACSHXN_04165 [XYC87597.1]; ACSHXN_35905 [XYC93422.1]
CBM32+CBM32+GH55 (1): ACSHXN_04500 [XYC87659.1]
CBM32+GH64 (1): ACSHXN_40025 [XYC94204.1]
CBM32+GH92+CBM32 (1): ACSHXN_09320 [XYC88543.1]
CBM32+GH95+CBM32 (1): ACSHXN_42940 [XYC94708.1]
CBM35 (1): ACSHXN_22690 [XYC90988.1]
CBM48+GH13 (5): ACSHXN_11055 (GlgX) [XYC88862.1]; ACSHXN_13920 (GlgB) [XYC89389.1]; ACSHXN_13835 (GlgX) [XYC89376.1]; ACSHXN_37320 (GlgB) [XYC95236.1]; ACSHXN_11080 (TreZ) [XYC88867.1]
CBM50 (4): ACSHXN_24190 [XYC91261.1]; ACSHXN_02170 [XYC87241.1]; ACSHXN_44165 [XYC95373.1]; ACSHXN_47375 [XYC95907.1]
CBM50+CBM50+GHnc (1): ACSHXN_34245 (fragment) [XYC93112.1]
CBM67+GH78 (1): ACSHXN_36530 [XYC93538.1]
CBM96 (1): ACSHXN_11720 [XYC88990.1]
CBMnc (2): ACSHXN_37735 [XYC93770.1]; ACSHXN_44590 [XYC95435.1]